EMBL GEMs Pantoea ananatis LMG 20103: Aromatic Compound degradation
Organism: Pantoea ananatis LMG 20103
9 reactions and 1 gene.
The model file names no subsystems; reactions are grouped by the subsystem or pathway that their identifiers have in BiGG, VMH, KEGG or MetaCyc, so a group may be only a fragment of its pathway.

1. Benzylsuccinyl-CoA dehydrogenase (BZSCD)
   FADH2 + E-Phenylitaconyl-CoA → FAD + Benzylsuccinyl-CoA  (cytosol)

2. Benzylsuccinate CoA-transferase (BZSCT), EC 2.8.3.15
   Succinyl-CoA + Benzylsuccinate ⇌ Succinate + Benzylsuccinyl-CoA  (cytosol)

3. Succinyl:benzoate CoA transferase (SUCBZT1)
   4 H+ + Succinyl-CoA + Benzoate ⇌ Succinate + Benzoyl-CoA  (cytosol)
   Genes: WP_041457763.1

4. Benzoylsuccinyl-CoA thiolase (BSCT)
   CoA + 4 H+ + O-Succinylbenzoyl-CoA ⇌ Succinyl-CoA + Benzoyl-CoA  (cytosol)

5. Succinyl:4-hydroxybenzoate CoA transferase (SUCBZT2)
   4-Hydroxybenzoate + Succinyl-CoA ⇌ Succinate + 4 hydroxybenoyl CoA  (cytosol)
   Genes: WP_041457763.1

6. 4-hydroxybenzoylCoA reducatse (4HBZR)
   6 H+ + 4 hydroxybenoyl CoA + Ferredoxin (reduced form 4:2) → H2O + Benzoyl-CoA + Ferredoxin (oxidized form 4:2)  (cytosol)

7. Benzylsuccinate synthase (BZSS), EC 4.1.99.11
   Fumarate + Toluene ⇌ Benzylsuccinate  (cytosol)

8. Phenylitaconyl-CoA hydratase (PICH), EC 4.2.1.-
   H2O + E-Phenylitaconyl-CoA ⇌ (Hydroxymethylphenyl)succinyl-CoA  (cytosol)

9. 2-[hydroxy(phenyl)methyl]-succinyl-CoA dehydrogenase (HMPSCD)
   NAD+ + (Hydroxymethylphenyl)succinyl-CoA ⇌ H+ + NADH + O-Succinylbenzoyl-CoA  (cytosol)